Pathway: Degradation of flavonoids - Caldimonas thermodepolymerans
KEGG pathway sthm00946
Organism: Caldimonas thermodepolymerans (Prokaryotes > Bacteria > Betaproteobacteria > Caldimonas)
Projected from a reference pathway through KEGG orthologs, so not all of it need apply to this organism.
Class: Metabolism > Biosynthesis of other secondary metabolites

[Reactions]
  Daidzin => Daidzein. Daidzin + H2O <=> Daidzein + beta-D-Glucose (R13051, EC 3.2.1.21). Catalysed by beta-glucosidase: IS481_00935.
  Genistin => Genistein. Genistin + H2O <=> Genistein + beta-D-Glucose (R13052, EC 3.2.1.21). Catalysed by beta-glucosidase: IS481_00935.
  Isoquercitrin => Quercetin. Isoquercitrin + H2O <=> Quercetin + beta-D-Glucose (R13065, EC 3.2.1.21). Catalysed by beta-glucosidase: IS481_00935.
  Naringenin 7-O-beta-D-glucoside => Naringenin. Naringenin 7-O-beta-D-glucoside + H2O <=> Naringenin + beta-D-Glucose (R13081, EC 3.2.1.21). Catalysed by beta-glucosidase: IS481_00935.
